Heparan sulfate biosynthesis in Oceanites oceanicus

Class: Glycan metabolism. Proteins placed by automatic annotation (unreviewed entries).

Member: [heparan sulfate]-glucosamine N-sulfotransferase (EC 2.8.2.8). Genes: Ndst1 (OCEOCE_R06260, A0A7K8U3E2)
  alpha-D-glucosaminyl-[heparan sulfate](n) + 3'-phosphoadenylyl sulfate = N-sulfo-alpha-D-glucosaminyl-[heparan sulfate](n) + adenosine 3',5'-bisphosphate + 2 H(+) [RHEA:21980]
Member: protein xylosyltransferase (EC 2.4.2.26). Genes: Xylt1 (OCEOCE_R14560, A0A7K8TPN2), Xylt2 (OCEOCE_R04761, A0A7K8U4I2)
  L-seryl-[protein] + UDP-alpha-D-xylose = 3-O-(beta-D-xylosyl)-L-seryl-[protein] + UDP + H(+) [RHEA:50192]
Other members. Genes: Ndst2 (OCEOCE_R04676, A0A7K8TN52), Ndst3 (OCEOCE_R07911, A0A7K8TXF2), Ndst4 (OCEOCE_R14021, A0A7K8TZY4)
